Porphyrin and chlorophyll metabolism in unclassified Blautia (metagenomic species pangenome msp_1851)
Subsystem of Gut microbiome atlas model msp_1851, a genome-scale metabolic model of unclassified Blautia (metagenomic species pangenome msp_1851). It holds 38 reactions.
The model file names no subsystems; reactions are grouped by the subsystem or pathway that their identifiers have in BiGG, VMH, KEGG or MetaCyc, so a group may be only a fragment of its pathway.

reaction | equation | compartment | EC | gene rule | PMID
rxn00029: 5-Aminolevulinate hydro-lyase(adding 5-aminolevulinate and | 2 5-Aminolevulinate => 2 H2O + H+ + Porphobilinogen | cytosol | 4.2.1.24 | - | -
rxn00060: Porphobilinogen ammonia-lyase (polymerizing) | H2O + 4 Porphobilinogen => 4 NH3 + Hydroxymethylbilane | cytosol | 2.5.1.61, 4.3.1.8 | - | -
rxn02264: Hydroxymethylbilane hydro-lyase(cyclizing) | Hydroxymethylbilane <=> H2O + UroporphyrinogenIII | cytosol | 4.2.1.75 | - | -
rxn02287: S-Adenosyl-L-methionine:uroporphyrin-III C-methyltransferase | 2 S-Adenosyl-L-methionine + UroporphyrinogenIII <=> 2 S-Adenosyl-homocysteine + 2 H+ + Precorrin 2 | cytosol | 2.1.1.107 | - | -
rxn03491: S-Adenosyl-L-methionine:1-precorrin-6Y C5,15-methyltransferase | 2 S-Adenosyl-L-methionine + Precorrin 6B <=> CO2 + 2 S-Adenosyl-homocysteine + 2 H+ + Precorrin 8 | cytosol | 2.1.1.132 | - | -
rxn03513: S-Adenosyl-L-methionine:precorrin-3B C17-methyltransferase | S-Adenosyl-L-methionine + Precorrin 3B <=> S-Adenosyl-homocysteine + 2 H+ + Precorrin 4 | cytosol | 2.1.1.131 | - | -
rxn03514: S-adenosyl-L-methionine:precorrin-4 C11 methyltransferase | S-Adenosyl-L-methionine + Precorrin 4 <=> S-Adenosyl-homocysteine + H+ + Precorrin 5 | cytosol | 2.1.1.133 | - | -
rxn04047: precorrin-3B C17-methyltransferase | S-Adenosyl-L-methionine + Cobalt-precorrin 3 <=> S-Adenosyl-homocysteine + H+ + Cobalt-precorrin 4 | cytosol | 2.1.1.131 | - | -
rxn04048: cobalt-precorrin-4 methyltransferase | S-Adenosyl-L-methionine + Cobalt-precorrin 4 <=> S-Adenosyl-homocysteine + Cobalt-precorrin 5 | cytosol | 2.1.1.133 | - | -
rxn07587 | S-Adenosyl-homocysteine + H+ + Cobalt-precorrin 6 => S-Adenosyl-L-methionine + Cobalt-precorrin 5B | cytosol | 2.1.1.195 | - | -
rxn04704: coproporphyrinogen-III:S-adenosyl-L-methionine | 2 S-Adenosyl-L-methionine + CoproporphyrinogenIII <=> 2 CO2 + 2 L-Methionine + ProtoporphyrinogenIX + 2 5'-Deoxyadenosine | cytosol | 1.3.99.22 | - | -
rxn07586 | H+ + Acetaldehyde + Cobalt-precorrin 5B => H2O + Cobalt-precorrin 5 | cytosol | 3.7.1.12 | - | -
rxn03512: Precorrin 8X 11,12-methylmutase | H+ + Precorrin 8 <=> Hydrogenobyrinate | cytosol | 5.4.1.2 | - | -
rxn02288: Uroporphyrinogen-III carboxy-lyase | 4 H+ + UroporphyrinogenIII <=> 4 CO2 + CoproporphyrinogenIII | cytosol | 4.1.1.37 | - | -
rxn01629: (S)-4-Amino-5-oxopentanoate 4,5-aminomutase | 5-Aminolevulinate <=> L-Glutamate1-semialdehyde | cytosol | 5.4.3.8 | - | -
rxn06591: L-glutamate-semialdehyde: NADP+ | NADPH + H+ + L-Glutamyl-tRNA-Glu <=> NADP + L-Glutamate1-semialdehyde + tRNA-Glu | cytosol | 1.2.1.70 | - | -
rxn06937: L-Glutamate:tRNA(Glu) ligase (AMP-forming) | ATP + L-Glutamate + H+ + tRNA-Glu => PPi + AMP + L-Glutamyl-tRNA-Glu | cytosol | 6.1.1.17, 6.1.1.24 | - | -
rxn02056: S-Adenosyl-L-methionine:uroporphyrin-III C-methyltransferase | 2 H+ + Siroheme => Sirohydrochlorin + Fe2+ | cytosol | 4.99.1.4 | - | -
rxn02774: S-Adenosyl-L-methionine:uroporphyrin-III C-methyltransferase | NADH + H+ + Sirohydrochlorin => NAD + Precorrin 2 | cytosol | 1.3.1.76, 2.1.1.107 | - | -
rxn00224: Protoporphyrin ferro-lyase | Protoporphyrin + Fe2+ => Heme + 2 H+ | cytosol | 4.99.1.1 | - | -
rxn02897: Nicotinate-nucleotide:dimethylbenzimidazole | Nicotinate ribonucleotide + Dimethylbenzimidazole <=> H+ + Niacin + alpha-Ribazole 5'-phosphate | cytosol | 2.4.2.21 | - | -
rxn03150: alpha-ribazole 5-phosphate phosphatase | H2O + alpha-Ribazole 5'-phosphate => Phosphate + H+ + alpha-Ribazole | cytosol | 3.1.3.73 | - | -
rxn03538: Adenosylcobalamin 5'-phosphate synthase | alpha-Ribazole + Adenosylcobinamide-GDP <=> GMP + Calomide | cytosol | 2.7.8.26 | - | -
rxn08194: cob(I)alamin adenosyltransferase | ATP + Cbl <=> Calomide + Triphosphate | cytosol | 2.5.1.17 | - | -
rxn03535: ATP:cob(I)yrinic acid-a,c-diamide Cobeta-adenosyltransferase | Triphosphate + Adenosyl cobyrinate diamide => ATP + Cob(I)yrinate diamide | cytosol | 2.5.1.17 | - | -
rxn05029: ATP:cobinamide Cobeta-adenosyltransferase | Triphosphate + Adenosyl cobinamide => ATP + Cobinamide | cytosol | 2.5.1.17 | - | -
rxn03384: Uroporphyrinogen I carboxy-lyase | 4 H+ + UroporphyrinogenI <=> 4 CO2 + CoproporphyrinogenI | cytosol | 4.1.1.37 | - | -
rxn03492: precorrin-6Y:NADP+ oxidoreductase | NADP + Precorrin 6B <=> NADPH + H+ + Precorrin 6A | cytosol | 1.3.1.54 | - | -
rxn03540: adenosylcobyric acid synthase (glutamine-hydrolysing) | 4 H2O + 4 ATP + 4 L-Glutamine + Adenosyl cobyrinate diamide <=> 4 ADP + 4 Phosphate + 4 L-Glutamate + 4 H+ + Adenosylcobyric acid | cytosol | 6.3.5.10 | - | -
rxn04384: adenosylcobyric acid:(R)-1-aminopropan-2-yl phosphate ligase | ATP + (R)-1-Aminopropan-2-yl phosphate + Adenosylcobyric acid <=> ADP + Phosphate + 2 H+ + Adenosyl cobinamide phosphate | cytosol | 6.3.1.10 | - | -
rxn03536: Adenosyl cobinamide kinase | ADP + H+ + Adenosyl cobinamide phosphate => ATP + Adenosyl cobinamide | cytosol | 2.7.1.156 | - | -
rxn05054: adenosylcobyric acid:(R)-1-aminopropan-2-ol ligase (ADP-forming) | ADP + Phosphate + H+ + Adenosyl cobinamide => ATP + 1-Aminopropan-2-ol + Adenosylcobyric acid | cytosol | 6.3.1.10 | - | -
rxn03537: Adenosyl cobinamide phosphate guanyltransferase | GTP + H+ + Adenosyl cobinamide phosphate <=> PPi + Adenosylcobinamide-GDP | cytosol | 2.7.7.62 | - | -
rxn04413 | GDP + H+ + Adenosyl cobinamide phosphate => GTP + Adenosyl cobinamide | cytosol | 2.7.1.156 | - | -
rxn04045: sirohydrochlorin cobalt-lyase | Cobalt-precorrin 2 => 2 H+ + Co2+ + Sirohydrochlorin | cytosol | 4.99.1.3 | - | -
rxn04050: precorrin-6A reductase | NADPH + H+ + Cobalt-precorrin 6 <=> NADP + Cobalt-precorrin 6B | cytosol | 1.3.1.54 | - | -
rxn04385: L-threonine-O-3-phosphate carboxy-lyase | H+ + L-Threonine phosphate => CO2 + (R)-1-Aminopropan-2-yl phosphate | cytosol | 4.1.1.81 | - | -
rxn11650: cob(II)yrinic acid-a,c-diamide:FMN oxidoreductase | FMNH2 + 2 Cob(II)yrinate diamide => FMN + 2 H+ + 2 Cob(I)yrinate diamide | cytosol | 1.16.8.1 | - | -